Oryza sativa japonica: enzymatic reactions outside pathways, EC 6.4

Source: OryzaCyc

Reactions:
- ATP + acetyl-CoA + hydrogen carbonate => ADP + phosphate + malonyl-CoA + H+ (EC 6.4.1.2; ACETYL-COA-CARBOXYLTRANSFER-RXN)
   enzyme: acetyl-CoA carboxylase, encoded by Os05g0295300, Os10g0363300
